DUMP biosynthesis in Phascolarctos cinereus

Class: Pyrimidine metabolism. Proteins placed by automatic annotation (unreviewed entries).

Sub-pathway: dUMP from dCTP (dUTP route)
Step 2 of 2: dUTP diphosphatase (EC 3.6.1.23). Genes: DUT (A0A6P5JDF8)
  dUTP + H2O = dUMP + diphosphate + H(+) [RHEA:10248]
